Organism: Thermogutta terrifontis. Proteins placed by automatic annotation (unreviewed entries).

Sub-pathway: L-serine from 3-phospho-D-glycerate
Step 1 of 3: phosphoglycerate dehydrogenase (EC 1.1.1.95); 2-oxoglutarate reductase (EC 1.1.1.399). Genes: THTE_1813 (A0A286REM2)
  (2R)-3-phosphoglycerate + NAD(+) = 3-phosphooxypyruvate + NADH + H(+) [RHEA:12641]
  (R)-2-hydroxyglutarate + NAD(+) = 2-oxoglutarate + NADH + H(+) [RHEA:49612]
Step 2 of 3: phosphoserine transaminase (EC 2.6.1.52). Genes: serC (THTE_0612, A0A286RB76)
  O-phospho-L-serine + 2-oxoglutarate = 3-phosphooxypyruvate + L-glutamate [RHEA:14329]
  4-(phosphooxy)-L-threonine + 2-oxoglutarate = (R)-3-hydroxy-2-oxo-4-phosphooxybutanoate + L-glutamate [RHEA:16573]

Pathway: L-serine biosynthesis (amino-acid biosynthesis) in Thermogutta terrifontis.
